Protoporphyrin-IX biosynthesis in Mesorhizobium helmanticense

Class: Porphyrin-containing compound metabolism. Proteins placed by automatic annotation (unreviewed entries).

Sub-pathway: 5-aminolevulinate from glycine
Step 1 of 1: 5-aminolevulinate synthase (EC 2.3.1.37). Genes: hemA (C9427_28000, A0A2T4INL4)
  succinyl-CoA + glycine + H(+) = 5-aminolevulinate + CO2 + CoA [RHEA:12921]

Sub-pathway: coproporphyrinogen-III from 5-aminolevulinate
Step 1 of 4: porphobilinogen synthase (EC 4.2.1.24). Genes: C9427_00845 (A0A2T4J2T8)
  2 5-aminolevulinate = porphobilinogen + 2 H2O + H(+) [RHEA:24064]
Step 2 of 4: hydroxymethylbilane synthase (EC 2.5.1.61). Genes: hemC (C9427_23735, A0A2T4IQQ1)
  4 porphobilinogen + H2O = hydroxymethylbilane + 4 NH4(+) [RHEA:13185]
Step 4 of 4: uroporphyrinogen decarboxylase (EC 4.1.1.37). Genes: hemE (C9427_25800, A0A2T4IPG2)
  uroporphyrinogen III + 4 H(+) = coproporphyrinogen III + 4 CO2 [RHEA:19865]

Sub-pathway: protoporphyrinogen-IX from coproporphyrinogen-III (AdoMet route)
Step 1 of 1: coproporphyrinogen dehydrogenase (EC 1.3.98.3). Genes: hemN (C9427_28375, A0A2T4IN29), hemN (C9427_06015, A0A2T4J0K4), hemN (C9427_05930, A0A2T4J0P8)
  coproporphyrinogen III + 2 S-adenosyl-L-methionine = protoporphyrinogen IX + 2 5'-deoxyadenosine + 2 L-methionine + 2 CO2 [RHEA:15425]

Sub-pathway: protoporphyrin-IX from protoporphyrinogen-IX
Step 1 of 1. Genes: hemJ (C9427_25805, A0A2T4IPQ3)
  protoporphyrinogen IX + 3 A = protoporphyrin IX + 3 AH2 [RHEA:62000]
